One subsystem of EMBL GEMs Ezakiella massiliensis Marseille P2951, a genome-scale metabolic model of Ezakiella massiliensis Marseille P2951: 5 reactions and 3 genes.
The model file names no subsystems; reactions are grouped by the subsystem or pathway that their identifiers have in BiGG, VMH, KEGG or MetaCyc, so a group may be only a fragment of its pathway.

1. Homoserine dehydrogenase (NADPH), EC 1.1.1.3
   L-Homoserine + NADP+ <=> L-Aspartate 4-semialdehyde + H+ + NADPH  (cytosol)
   Genes: WP_075574604.1

2. Lysine decarboxylase, EC 4.1.1.18
   H+ + L-Lysine => 1,5-Diaminopentane + CO2  (cytosol)
   Genes: WP_075574628.1

3. Succinyl-diaminopimelate desuccinylase, EC 3.5.1.18
   H2O + N-Succinyl-LL-2,6-diaminoheptanedioate => LL-2,6-Diaminoheptanedioate + Succinate  (cytosol)
   Genes: WP_075573750.1

4. Succinyldiaminopimelate transaminase, EC 2.6.1.17
   2-Oxoglutarate + N-Succinyl-LL-2,6-diaminoheptanedioate <=> L-Glutamate + N-Succinyl-2-L-amino-6-oxoheptanedioate  (cytosol)

5. Tetrahydrodipicolinate succinylase, EC 2.3.1.117
   H2O + Succinyl-CoA + 2,3,4,5-Tetrahydrodipicolinate => CoA + N-Succinyl-2-L-amino-6-oxoheptanedioate  (cytosol)

Subsystem: Threonine and Lysine Metabolism